A KEGG organism pathway
Organism: Rhodococcus antarcticus (Prokaryotes > Bacteria > Actinomycetota > Rhodococcus)
Derived from the reference map by orthology, which does not show that the pathway is active here.

Reactions:
- Palmitoyl-CoA => Hexadecanoic acid. Palmitoyl-CoA + H2O <=> CoA + Hexadecanoic acid (R01274, EC 3.1.2.20). Catalysed by acyl-CoA thioesterase II: RHODO2019_07415, tesB (RHODO2019_09495).
- Octadecanoyl-[acyl-carrier protein] => Oleoyl-[acyl-carrier protein]. Octadecanoyl-[acyl-carrier protein] + 2 Reduced ferredoxin + Oxygen + 2 H+ <=> Oleoyl-[acyl-carrier protein] + 2 Oxidized ferredoxin + 2 H2O (R03370, EC 1.14.19.2). Catalysed by acyl-[acyl-carrier protein] desaturase: RHODO2019_00880.
- Links Stearoyl-CoA and Oleoyl-CoA. Stearoyl-CoA + NADPH + H+ + Oxygen <=> Oleoyl-CoA + NADP+ + 2 H2O (R12048, EC 1.14.19.-). Catalysed by NADPH-dependent stearoyl-CoA 9-desaturase: RHODO2019_10300; stearoyl-CoA 9-desaturase NADPH oxidoreductase: RHODO2019_10295.

The pathway described above: Biosynthesis of unsaturated fatty acids - Rhodococcus antarcticus
KEGG pathway rant01040
Class: Metabolism > Lipid metabolism
